Pentose phosphate pathway in Salinibacterium UTAS2018

Genome GCF_004118935.1 (Actinomycetota); 7 of 8 orthologous groups present.

- Zwf, Glucose-6-phosphate dehydrogenase (COG0364; EC 1.1.1.49): ESZ53_RS02690 (WP_129071424.1, 513 aa), ESZ53_RS04655 (WP_129073498.1, 454 aa)
- Pgl, 6-phosphogluconolactonase (COG0363; EC 3.1.1.31): ESZ53_RS02700 (WP_129071426.1, 267 aa), ESZ53_RS06650 (WP_129073526.1, 257 aa)
- Gnd, 6-phosphogluconate dehydrogenase (COG0362; EC 1.1.1.44): ESZ53_RS13070 (WP_129073627.1, 485 aa)
- Rpe, Ribulose-5-phosphate 3-epimerase (COG0036; EC 5.1.3.1): ESZ53_RS02885 (WP_129071456.1, 222 aa)
- RpiB, Ribose 5-phosphate isomerase B (COG0698; EC 5.3.1.6): ESZ53_RS04270 (WP_129071695.1, 162 aa), ESZ53_RS08615 (WP_129072449.1, 159 aa)
- TktA, Transketolase (COG0021; EC 2.2.1.1): ESZ53_RS02675 (WP_129071421.1, 697 aa), ESZ53_RS11415 (WP_129072945.1, 676 aa)
- TalB, Transaldolase (COG0176; EC 2.2.1.2): ESZ53_RS02680 (WP_129071422.1, 370 aa)
Not found in this genome: RpiA (COG0120)
